MapMan bin: Protein translocation > mitochondrion > inner mitochondrion membrane TIM translocation system
Species: Zea mays
Database: MapMan bin assignment (MapMan store resource 537)
Identifier: 23.2.2
Parent bin: Protein translocation > mitochondrion
Child terms with annotated genes: Protein translocation > mitochondrion > inner mitochondrion membrane TIM translocation system > channel-forming component Tim23 (3); Protein translocation > mitochondrion > inner mitochondrion membrane TIM translocation system > channel-forming component Tim17 (3); Protein translocation > mitochondrion > inner mitochondrion membrane TIM translocation system > regulatory channel opening component Tim50 (3); Protein translocation > mitochondrion > inner mitochondrion membrane TIM translocation system > regulatory pre-protein sorting component Tim21 (1); Protein translocation > mitochondrion > inner mitochondrion membrane TIM translocation system > dual-localized regulatory component PRAT3/B14.7 (2); Protein translocation > mitochondrion > inner mitochondrion membrane TIM translocation system > accessory PAM module (9)

Protein translocation > mitochondrion > inner mitochondrion membrane TIM translocation system > channel-forming component Tim23 (3):
LOC100283668, LOC100282051, LOC103630760

Protein translocation > mitochondrion > inner mitochondrion membrane TIM translocation system > channel-forming component Tim17 (3):
- LOC100284026 (uncharacterized LOC100284026)
- LOC100279752 (mitochondrial import inner membrane translocase subunit Tim17)
- Zm00001d053336

Protein translocation > mitochondrion > inner mitochondrion membrane TIM translocation system > regulatory channel opening component Tim50 (3):
LOC100274327 LOC100192475 Zm00001d019236

Protein translocation > mitochondrion > inner mitochondrion membrane TIM translocation system > regulatory pre-protein sorting component Tim21 (1):
LOC100193378

Protein translocation > mitochondrion > inner mitochondrion membrane TIM translocation system > dual-localized regulatory component PRAT3/B14.7 (2):
- LOC100280772 (protein translocase/ protein transporter)
- LOC100280883 (uncharacterized LOC100280883)

Protein translocation > mitochondrion > inner mitochondrion membrane TIM translocation system > accessory PAM module (9):
- LOC100280541 (mitochondrial import inner membrane translocase subunit TIM14)
- LOC100193036 (uncharacterized LOC100193036)
- LOC100191408 (uncharacterized LOC100191408)
- LOC100282065 (mitochondrial import inner membrane translocase subunit TIM14)
- LOC100280573 (mitochondrial import inner membrane translocase subunit TIM14)
- LOC100280402 (uncharacterized LOC100280402)
- LOC100285374 (heat shock 70 kDa protein)
- LOC100286241 (heat shock 70 kDa protein)
- LOC100286228 (mitochondrial import inner membrane translocase subunit TIM16)
